# Cagra.2171s0014 targets

Organism: Capsella grandiflora
Source: PlantRegMap
Method: promoter scan with the factor's binding motif, no further support

Genes with the motif in their promoter (469):
Cagra.0007s0005, Cagra.0007s0080, Cagra.0007s0083, Cagra.0007s0086, Cagra.0026s0034, Cagra.0026s0042, Cagra.0027s0003, Cagra.0027s0008, Cagra.0043s0005, Cagra.0050s0001, Cagra.0050s0038, Cagra.0050s0053, Cagra.0050s0083, Cagra.0050s0092, Cagra.0050s0130, Cagra.0050s0131, Cagra.0056s0007, Cagra.0062s0035, Cagra.0090s0011, Cagra.0094s0002, Cagra.0096s0075, Cagra.0096s0076, Cagra.0114s0072, Cagra.0117s0014, Cagra.0133s0102,
Cagra.0134s0002, Cagra.0147s0033, Cagra.0154s0008, Cagra.0154s0009, Cagra.0173s0017, Cagra.0202s0004, Cagra.0202s0057, Cagra.0228s0040, Cagra.0228s0042, Cagra.0228s0043, Cagra.0239s0015, Cagra.0239s0049, Cagra.0248s0078, Cagra.0248s0079, Cagra.0255s0039, Cagra.0259s0003, Cagra.0265s0001, Cagra.0268s0010, Cagra.0301s0032, Cagra.0301s0044, Cagra.0301s0078, Cagra.0342s0010, Cagra.0342s0011, Cagra.0352s0037, Cagra.0380s0032,
Cagra.0402s0012, Cagra.0402s0057, Cagra.0402s0058, Cagra.0402s0078, Cagra.0410s0008, Cagra.0410s0011, Cagra.0410s0014, Cagra.0430s0010, Cagra.0430s0011, Cagra.0433s0004, Cagra.0434s0008, Cagra.0448s0049, Cagra.0450s0022, Cagra.0450s0025, Cagra.0450s0034, Cagra.0462s0002, Cagra.0483s0022, Cagra.0483s0061, Cagra.0495s0044, Cagra.0534s0051, Cagra.0534s0052, Cagra.0542s0038, Cagra.0549s0003, Cagra.0551s0022, Cagra.0558s0012,
Cagra.0568s0069, Cagra.0568s0070, Cagra.0568s0207, Cagra.0569s0032, Cagra.0578s0049, Cagra.0578s0077, Cagra.0594s0006, Cagra.0596s0051, Cagra.0605s0048, Cagra.0608s0007, Cagra.0608s0010, Cagra.0608s0011, Cagra.0612s0072, Cagra.0612s0076, Cagra.0613s0007, Cagra.0635s0024, Cagra.0635s0048, Cagra.0664s0032, Cagra.0664s0048, Cagra.0664s0055, Cagra.0686s0015, Cagra.0686s0027, Cagra.0686s0071, Cagra.0686s0072, Cagra.0690s0014,
Cagra.0751s0022, Cagra.0753s0001, Cagra.0799s0032, Cagra.0799s0040, Cagra.0799s0041, Cagra.0799s0057, Cagra.0821s0004, Cagra.0844s0038, Cagra.0876s0011, Cagra.0876s0012, Cagra.0894s0014, Cagra.0897s0081, Cagra.0906s0026, Cagra.0909s0026, Cagra.0917s0022, Cagra.0917s0029, Cagra.0917s0066, Cagra.0926s0086, Cagra.0993s0028, Cagra.0993s0097, Cagra.10290s0004, Cagra.1036s0005, Cagra.1036s0006, Cagra.10399s0007, Cagra.10427s0021,
Cagra.10427s0022, Cagra.1043s0038, Cagra.10445s0002, Cagra.10445s0014, Cagra.1062s0042, Cagra.1080s0008, Cagra.1080s0009, Cagra.1085s0081, Cagra.1125s0012, Cagra.1131s0025, Cagra.11546s0009, Cagra.1157s0020, Cagra.1189s0060, Cagra.11905s0001, Cagra.1194s0047, Cagra.1194s0048, Cagra.12206s0002, Cagra.1225s0071, Cagra.1225s0072, Cagra.1225s0074, Cagra.1225s0093, Cagra.1225s0099, Cagra.1225s0100, Cagra.1225s0102, Cagra.1226s0089,
Cagra.1226s0104, Cagra.1226s0105, Cagra.12385s0007, Cagra.12398s0003, Cagra.1262s0011, Cagra.1262s0036, Cagra.1262s0037, Cagra.1262s0038, Cagra.12655s0001, Cagra.1268s0010, Cagra.1268s0039, Cagra.1269s0003, Cagra.1301s0003, Cagra.13073s0001, Cagra.13118s0001, Cagra.1317s0027, Cagra.1317s0047, Cagra.13237s0005, Cagra.13389s0008, Cagra.13396s0001, Cagra.1364s0006, Cagra.1365s0028, Cagra.1365s0117, Cagra.1372s0005, Cagra.1383s0030,
Cagra.1410s0005, Cagra.1443s0015, Cagra.1443s0016, Cagra.14571s0005, Cagra.1472s0018, Cagra.1475s0005, Cagra.14982s0007, Cagra.15018s0003, Cagra.1508s0002, Cagra.1535s0009, Cagra.1561s0041, Cagra.1561s0042, Cagra.1561s0062, Cagra.1569s0016, Cagra.15722s0002, Cagra.1582s0027, Cagra.1582s0028, Cagra.1595s0030, Cagra.1632s0014, Cagra.1632s0026, Cagra.1636s0009, Cagra.1655s0005, Cagra.1655s0045, Cagra.1659s0006, Cagra.16630s0007,
Cagra.16630s0009, Cagra.1670s0009, Cagra.1670s0012, Cagra.1670s0026, Cagra.1671s0036, Cagra.1671s0076, Cagra.1671s0094, Cagra.1671s0296, Cagra.1671s0297, Cagra.1671s0305, Cagra.1671s0343, Cagra.1671s0351, Cagra.1671s0364, Cagra.1671s0386, Cagra.1671s0402, Cagra.1671s0403, Cagra.16749s0002, Cagra.16778s0004, Cagra.1681s0002, Cagra.1681s0003, Cagra.1681s0005, Cagra.1695s0030, Cagra.1696s0023, Cagra.1704s0004, Cagra.1707s0004,
Cagra.1714s0001, Cagra.1714s0011, Cagra.17167s0001, Cagra.1725s0031, Cagra.1725s0047, Cagra.1725s0087, Cagra.1725s0096, Cagra.1742s0040, Cagra.1750s0004, Cagra.17706s0001, Cagra.1772s0030, Cagra.1777s0011, Cagra.1796s0002, Cagra.18107s0001, Cagra.18315s0002, Cagra.18370s0001, Cagra.1838s0016, Cagra.1889s0008, Cagra.1889s0021, Cagra.1891s0027, Cagra.19062s0005, Cagra.1914s0014, Cagra.19171s0001, Cagra.19323s0001, Cagra.1952s0026,
Cagra.1954s0009, Cagra.1961s0013, Cagra.1961s0030, Cagra.1961s0070, Cagra.1968s0033, Cagra.1968s0034, Cagra.1968s0086, Cagra.1968s0120, Cagra.1981s0021, Cagra.2026s0021, Cagra.2027s0009, Cagra.2064s0008, Cagra.2097s0004, Cagra.2097s0006, Cagra.2097s0017, Cagra.2097s0022, Cagra.2097s0031, Cagra.2098s0032, Cagra.2104s0011, Cagra.2117s0045, Cagra.2117s0056, Cagra.2117s0057, Cagra.2124s0001, Cagra.2145s0006, Cagra.2151s0006,
Cagra.2175s0026, Cagra.2197s0007, Cagra.2231s0027, Cagra.2236s0017, Cagra.2238s0036, Cagra.2240s0009, Cagra.2240s0010, Cagra.2240s0013, Cagra.2240s0027, Cagra.2240s0033, Cagra.2240s0054, Cagra.2243s0006, Cagra.22463s0002, Cagra.2252s0011, Cagra.2281s0017, Cagra.2281s0031, Cagra.2306s0014, Cagra.2310s0004, Cagra.2350s0019, Cagra.2350s0062, Cagra.23565s0004, Cagra.2374s0015, Cagra.2374s0049, Cagra.2383s0009, Cagra.23907s0015,
Cagra.2407s0007, Cagra.2420s0002, Cagra.2420s0009, Cagra.2438s0009, Cagra.2438s0030, Cagra.2438s0031, Cagra.2455s0002, Cagra.2460s0042, Cagra.2471s0052, Cagra.2515s0052, Cagra.2515s0053, Cagra.2515s0058, Cagra.2515s0059, Cagra.2552s0003, Cagra.25534s0001, Cagra.2622s0012, Cagra.2622s0015, Cagra.2622s0034, Cagra.2625s0018, Cagra.2636s0010, Cagra.2636s0011, Cagra.2636s0021, Cagra.2637s0004, Cagra.2637s0007, Cagra.2662s0007,
Cagra.2662s0012, Cagra.2675s0001, Cagra.2767s0005, Cagra.2793s0011, Cagra.2826s0010, Cagra.2848s0010, Cagra.2848s0011, Cagra.2848s0051, Cagra.2848s0052, Cagra.2848s0078, Cagra.2849s0011, Cagra.2849s0012, Cagra.2920s0006, Cagra.2956s0003, Cagra.2961s0012, Cagra.2961s0014, Cagra.3055s0008, Cagra.3126s0017, Cagra.3138s0009, Cagra.3166s0034, Cagra.3166s0039, Cagra.3181s0007, Cagra.3181s0013, Cagra.3217s0011, Cagra.3359s0008,
Cagra.3373s0001, Cagra.3380s0001, Cagra.3392s0021, Cagra.3434s0008, Cagra.3467s0002, Cagra.3501s0096, Cagra.3501s0149, Cagra.3517s0054, Cagra.3631s0016, Cagra.3641s0020, Cagra.3651s0010, Cagra.3696s0013, Cagra.3696s0016, Cagra.3706s0019, Cagra.3706s0034, Cagra.3744s0004, Cagra.3782s0004, Cagra.3782s0015, Cagra.3807s0059, Cagra.3910s0006, Cagra.3992s0001, Cagra.4006s0004, Cagra.4006s0008, Cagra.4011s0006, Cagra.4031s0004,
Cagra.4031s0031, Cagra.4082s0021, Cagra.4085s0003, Cagra.4093s0015, Cagra.4138s0013, Cagra.4138s0021, Cagra.4138s0022, Cagra.4153s0009, Cagra.4222s0004, Cagra.4237s0002, Cagra.4239s0002, Cagra.4243s0012, Cagra.4247s0010, Cagra.4273s0006, Cagra.4273s0007, Cagra.4326s0015, Cagra.4327s0004, Cagra.4331s0004, Cagra.4395s0082, Cagra.4395s0100, Cagra.4395s0104, Cagra.4395s0112, Cagra.4396s0006, Cagra.4396s0007, Cagra.4396s0009,
Cagra.4396s0021, Cagra.4396s0041, Cagra.4410s0002, Cagra.4586s0008, Cagra.4622s0012, Cagra.4686s0009, Cagra.4698s0007, Cagra.4714s0002, Cagra.4739s0004, Cagra.4808s0001, Cagra.4894s0020, Cagra.4908s0002, Cagra.4909s0044, Cagra.5070s0010, Cagra.5070s0011, Cagra.5118s0044, Cagra.5249s0020, Cagra.5249s0023, Cagra.5286s0001, Cagra.5392s0002, Cagra.5414s0031, Cagra.5414s0035, Cagra.5497s0022, Cagra.5641s0010, Cagra.5641s0059,
Cagra.5647s0023, Cagra.5770s0004, Cagra.5860s0001, Cagra.6008s0003, Cagra.6066s0008, Cagra.6133s0032, Cagra.6152s0001, Cagra.6152s0002, Cagra.6170s0013, Cagra.6195s0002, Cagra.6288s0001, Cagra.6357s0003, Cagra.6456s0003, Cagra.6456s0007, Cagra.6617s0011, Cagra.6624s0037, Cagra.6677s0006, Cagra.6738s0005, Cagra.6757s0006, Cagra.6942s0010, Cagra.7035s0002, Cagra.7079s0004, Cagra.7352s0004, Cagra.7423s0001, Cagra.7477s0003,
Cagra.7597s0001, Cagra.7623s0004, Cagra.7623s0005, Cagra.7786s0002, Cagra.7937s0002, Cagra.7993s0013, Cagra.8005s0024, Cagra.8111s0002, Cagra.8248s0004, Cagra.8367s0006, Cagra.8444s0001, Cagra.8649s0001, Cagra.8807s0004, Cagra.8929s0001, Cagra.8929s0002, Cagra.8996s0016, Cagra.9217s0023, Cagra.9536s0021, Cagra.9553s0003
